EMBL GEMs Rheinheimera perlucida DSM 18276: Cofactor and Prosthetic Group Biosynthesis
Organism: Rheinheimera perlucida DSM 18276
140 reactions and 129 genes.
The model file names no subsystems; reactions are grouped by the subsystem or pathway that their identifiers have in BiGG, VMH, KEGG or MetaCyc, so a group may be only a fragment of its pathway.

1. 4-amino-4-deoxychorismate synthase (ADCS), EC 2.6.1.85
   Chorismate + L-Glutamine => 4-amino-4-deoxychorismate + L-Glutamate  (cytosol)
   Genes: WP_019675698.1 and WP_019676606.1

2. 4-aminobenzoate synthase (ADCL), EC 4.1.3.38
   4-amino-4-deoxychorismate => 4-Aminobenzoate + H+ + Pyruvate  (cytosol)
   Genes: WP_019675624.1 or WP_019675625.1

3. Dihydropteroate synthase (DHPS2), EC 2.5.1.15
   4-Aminobenzoate + 6-hydroxymethyl-dihydropterin pyrophosphate => Dihydropteroate + Diphosphate  (cytosol)
   Genes: WP_019675841.1

4. Dihydrofolate synthase (DHFS), EC 6.3.2.17
   ATP + Dihydropteroate + L-Glutamate => ADP + 7,8-Dihydrofolate + H+ + Phosphate  (cytosol)
   Genes: WP_019674819.1

5. Dihydrofolate reductase (DHFR), EC 1.5.1.3
   7,8-Dihydrofolate + H+ + NADPH <=> NADP+ + 5,6,7,8-Tetrahydrofolate  (cytosol)
   Genes: WP_019675071.1 or WP_019676542.1

6. 1-deoxy-D-xylulose 5-phosphate synthase (DXPS), EC 2.2.1.7
   Glyceraldehyde 3-phosphate + H+ + Pyruvate => CO2 + 1-deoxy-D-xylulose 5-phosphate  (cytosol)
   Genes: WP_019674762.1

7. 1-deoxy-D-xylulose reductoisomerase (DXPRIi), EC 1.1.1.267
   1-deoxy-D-xylulose 5-phosphate + H+ + NADPH => 2-C-methyl-D-erythritol 4-phosphate + NADP+  (cytosol)
   Genes: WP_019674879.1

8. 2-C-methyl-D-erythritol 4-phosphate cytidylyltransferase (MEPCT), EC 2.7.7.60
   2-C-methyl-D-erythritol 4-phosphate + CTP + H+ => 4-(cytidine 5'-diphospho)-2-C-methyl-D-erythritol + Diphosphate  (cytosol)
   Genes: WP_019677605.1

9. 4-(cytidine 5'-diphospho)-2-C-methyl-D-erythritol kinase (CDPMEK), EC 2.7.1.148
   4-(cytidine 5'-diphospho)-2-C-methyl-D-erythritol + ATP => 2-phospho-4-(cytidine 5'-diphospho)-2-C-methyl-D-erythritol + ADP + H+  (cytosol)
   Genes: WP_019674927.1

10. 2-C-methyl-D-erythritol 2,4-cyclodiphosphate synthase (MECDPS), EC 4.6.1.12
   2-phospho-4-(cytidine 5'-diphospho)-2-C-methyl-D-erythritol => 2-C-methyl-D-erythritol 2,4-cyclodiphosphate + CMP  (cytosol)
   Genes: WP_019677604.1

11. 2C-methyl-D-erythritol 2,4 cyclodiphosphate dehydratase (MECDPDH2)
   2-C-methyl-D-erythritol 2,4-cyclodiphosphate + NADH => 1-hydroxy-2-methyl-2-(E)-butenyl 4-diphosphate + H2O + NAD+  (cytosol)
   Genes: WP_019675671.1

12. 1-hydroxy-2-methyl-2-(E)-butenyl 4-diphosphate reductase (dmpp) (DMPPS), EC 1.17.1.2
   H+ + 1-hydroxy-2-methyl-2-(E)-butenyl 4-diphosphate + NADH => Dimethylallyl diphosphate + H2O + NAD+  (cytosol)
   Genes: WP_019674262.1 or WP_019677102.1

13. Dimethylallyltranstransferase (DMATT), EC 2.5.1.1
   Dimethylallyl diphosphate + Isopentenyl diphosphate => Geranyl diphosphate + Diphosphate  (cytosol)
   Genes: WP_019674761.1

14. Geranyltranstransferase (GRTT), EC 2.5.1.10
   Geranyl diphosphate + Isopentenyl diphosphate => Farnesyl diphosphate + Diphosphate  (cytosol)
   Genes: WP_019674761.1

15. Heme O synthase (HEMEOS), EC 2.5.1.-
   Farnesyl diphosphate + H2O + Protoheme => Heme O + Diphosphate  (cytosol)
   Genes: WP_019676890.1

16. Octaprenyl pyrophosphate synthase (OCTDPS), EC 2.5.1.90
   Farnesyl diphosphate + 5 Isopentenyl diphosphate => All-trans-Octaprenyl diphosphate + 5 Diphosphate  (cytosol)
   Genes: WP_019675067.1

17. 1,4-dihydroxy-2-naphthoate octaprenyltransferase (DHNAOT)
   1,4-Dihydroxy-2-naphthoate + All-trans-Octaprenyl diphosphate => 2-Demethylmenaquinone 8 + CO2 + H+ + Diphosphate  (cytosol)

18. S-adenosylmethione:2-demethylmenaquinone methyltransferase (AMMQT8_2)
   2-Demethylmenaquinone 8 + S-Adenosyl-L-methionine => S-Adenosyl-L-homocysteine + H+ + Menaquinone 8  (cytosol)
   Genes: WP_019675739.1 or WP_019676905.1

19. L-aspartate oxidase (ASPO4)
   L-Aspartate + Menaquinone 8 => H+ + Iminoaspartate + Menaquinol 8  (cytosol)
   Genes: WP_019676018.1

20. Quinolinate synthase (QULNS), EC 2.5.1.72
   Dihydroxyacetone phosphate + Iminoaspartate => 2 H2O + Phosphate + Quinolinate  (cytosol)
   Genes: WP_026349363.1

21. Nicotinate-nucleotide diphosphorylase (carboxylating) (NNDPR), EC 2.4.2.19
   2 H+ + 5-Phospho-alpha-D-ribose 1-diphosphate + Quinolinate => CO2 + Nicotinate D-ribonucleotide + Diphosphate  (cytosol)
   Genes: WP_019677015.1

22. Hydroxybenzoate octaprenyltransferase (HBZOPT), EC 2.5.1.39
   4-Hydroxybenzoate + All-trans-Octaprenyl diphosphate => 3-Octaprenyl-4-hydroxybenzoate + Diphosphate  (cytosol)
   Genes: WP_019675332.1

23. Octaprenyl-hydroxybenzoate decarboxylase (OPHBDC), EC 4.1.1.98
   3-Octaprenyl-4-hydroxybenzoate + H+ => 2-Octaprenylphenol + CO2  (cytosol)
   Genes: WP_019677199.1

24. 2-Octaprenylphenol hydroxylase (OPHHX)
   2-Octaprenylphenol + 0.5 O2 => 2-Octaprenyl-6-hydroxyphenol  (cytosol)
   Genes: WP_019676907.1

25. Undecaprenyl diphosphate synthase (UDCPDPS), EC 2.5.1, 2.5.1.31, 2.5.1.
   Farnesyl diphosphate + 8 Isopentenyl diphosphate => 8 Diphosphate + Undecaprenyl diphosphate  (cytosol)
   Genes: WP_026349205.1

26. 1-hydroxy-2-methyl-2-(E)-butenyl 4-diphosphate reductase (ipdp) (IPDPS), EC 1.17.1.2
   H+ + 1-hydroxy-2-methyl-2-(E)-butenyl 4-diphosphate + NADH => H2O + Isopentenyl diphosphate + NAD+  (cytosol)
   Genes: WP_019674262.1 or WP_019677102.1

27. 2C-methyl-D-erythritol 2,4 cyclodiphosphate dehydratase (MECDPDH5)
   2-C-methyl-D-erythritol 2,4-cyclodiphosphate + 2 Flavodoxin reduced + H+ => 2 Flavodoxin semi oxidized + 1-hydroxy-2-methyl-2-(E)-butenyl 4-diphosphate + H2O  (cytosol)
   Genes: (WP_019674376.1 and WP_019675671.1) or (WP_019675671.1 and WP_019677058.1)

28. Pyridoxine 5'-phosphate synthase (PDX5PS)
   1-deoxy-D-xylulose 5-phosphate + NAD+ + O-Phospho-4-hydroxy-L-threonine => CO2 + H+ + 2 H2O + NADH + Pyridoxine 5'-phosphate + Phosphate  (cytosol)
   Genes: WP_019675077.1 and WP_019676028.1

29. Pyridoxine 5'-phosphate oxidase (PDX5POi), EC 1.4.3.5
   O2 + Pyridoxine 5'-phosphate => Hydrogen peroxide + Pyridoxal 5'-phosphate  (cytosol)
   Genes: WP_019675346.1 or WP_019676657.1

30. D-alanine transaminase (ALATA_D2)
   D-Alanine + Pyridoxal 5'-phosphate => Pyridoxamine 5'-phosphate + Pyruvate  (cytosol)
   Genes: WP_019674771.1 or WP_019677215.1 or (WP_019674771.1 and WP_019677215.1)

31. Pyridoxamine 5'-phosphate oxidase (PYAM5PO), EC 1.4.3.5
   H2O + O2 + Pyridoxamine 5'-phosphate => Hydrogen peroxide + Ammonium + Pyridoxal 5'-phosphate  (cytosol)
   Genes: WP_019675346.1 or WP_019676657.1

32. Alanine transaminase (ALATA_L2)
   L-Alanine + Pyridoxal 5'-phosphate => Pyridoxamine 5'-phosphate + Pyruvate  (cytosol)
   Genes: WP_019674771.1 or WP_019677215.1 or (WP_019674771.1 and WP_019677215.1)

33. Thiazole phosphate synthesis (THZPSN)
   ATP + L-Cysteine + 1-deoxy-D-xylulose 5-phosphate + L-Tyrosine => 4-Methyl-5-(2-phosphoethyl)-thiazole + L-Alanine + AMP + CO2 + H+ + H2O + Diphosphate + 4-Hydroxy-benzyl alcohol  (cytosol)
   Genes: WP_019674765.1

34. Thiamine-phosphate diphosphorylase (TMPPP), EC 2.5.1.3
   2-Methyl-4-amino-5-hydroxymethylpyrimidine diphosphate + 4-Methyl-5-(2-phosphoethyl)-thiazole + H+ => Diphosphate + Thiamin monophosphate  (cytosol)

35. Thiamine-phosphate kinase (TMPK), EC 2.7.4.16
   ATP + Thiamin monophosphate => ADP + Thiamine diphosphate  (cytosol)
   Genes: WP_019674765.1 or WP_026349192.1

36. Thiamin pyrophosphatase (TDP), EC 3.6.1.15
   H2O + Thiamine diphosphate => H+ + Phosphate + Thiamin monophosphate  (cytosol)
   Genes: WP_019676580.1

37. Gamma-glutamylcysteine synthetase (GLUCYS), EC 6.3.2.2
   ATP + L-Cysteine + L-Glutamate => ADP + Gamma-L-Glutamyl-L-cysteine + H+ + Phosphate  (cytosol)
   Genes: WP_019675360.1

38. Glutathione synthetase (GTHS), EC 6.3.2.3
   ATP + Gamma-L-Glutamyl-L-cysteine + Glycine => ADP + Reduced glutathione + H+ + Phosphate  (cytosol)
   Genes: WP_026349183.1 or WP_026349485.1

39. Formaldehyde glutathione ligase (spontaneous) (FALGTHLs), EC 4.4.1.22
   Formaldehyde + Reduced glutathione <=> Hydroxymethylglutathione  (cytosol)
   Genes: none (spontaneous)

40. Formaldehyde dehydrogenase (FALDH2), EC 1.1.1, 1.1.1.284
   Hydroxymethylglutathione + NAD+ <=> S-Formylglutathione + H+ + NADH  (cytosol)
   Genes: WP_019676615.1

41. S-Formylglutathione hydralase (SFGTHi), EC 3.1.2.12
   S-Formylglutathione + H2O => Formate + Reduced glutathione + H+  (cytosol)
   Genes: WP_019676616.1

42. Glutathione oxidoreductase (GTHOr), EC 1.8.1.7
   Oxidized glutathione + H+ + NADPH <=> 2 Reduced glutathione + NADP+  (cytosol)
   Genes: WP_019677157.1

43. Glutamyl-tRNA synthetase (GLUTRS), EC 6.1.1.24
   ATP + L-Glutamate + TRNA (Glu) => AMP + L-Glutamyl-tRNA(Glu) + Diphosphate  (cytosol)
   Genes: WP_019675468.1

44. Glutamyl-tRNA reductase (GLUTRR), EC 1.2.1.70
   L-Glutamyl-tRNA(Glu) + H+ + NADPH => L-Glutamate 1-semialdehyde + NADP+ + TRNA (Glu)  (cytosol)
   Genes: WP_019674925.1

45. Glutamate-1-semialdehyde aminotransferase (G1SAT), EC 5.4.3.8
   L-Glutamate 1-semialdehyde <=> 5-Amino-4-oxopentanoate  (cytosol)
   Genes: WP_019675986.1

46. Porphobilinogen synthase (PPBNGS), EC 4.2.1.24
   2 5-Amino-4-oxopentanoate => H+ + 2 H2O + Porphobilinogen  (cytosol)
   Genes: WP_019676914.1

47. Hydroxymethylbilane synthase (HMBS), EC 4.3.1.8
   H2O + 4 Porphobilinogen => Hydroxymethylbilane + 4 Ammonium  (cytosol)
   Genes: WP_019677186.1

48. Uroporphyrinogen-III synthase (UPP3S), EC 4.2.1.75
   Hydroxymethylbilane => H2O + Uroporphyrinogen III  (cytosol)
   Genes: WP_019677187.1

49. Uroporphyrinogen methyltransferase (UPP3MT), EC 2.1.1.107
   2 S-Adenosyl-L-methionine + Uroporphyrinogen III => 2 S-Adenosyl-L-homocysteine + Dihydrosirohydrochlorin + H+  (cytosol)
   Genes: WP_019677026.1 or WP_019677188.1 or WP_019677249.1

50. Sirohydrochlorin dehydrogenase (NAD) (SHCHD2), EC 1.3.1.76
   Dihydrosirohydrochlorin + NAD+ => H+ + NADH + Sirohydrochlorin  (cytosol)
   Genes: WP_019677026.1 or WP_019677249.1

51. Sirohydrochlorin ferrochelatase (SHCHF), EC 4.99.1.4
   Fe2+ + Sirohydrochlorin => 3 H+ + Siroheme  (cytosol)
   Genes: WP_019677026.1 or WP_019677249.1

52. SHCHD3
   Dihydrosirohydrochlorin + NAD+ => H+ + NADH + Sirohydrochlorin 2  (cytosol)
   Genes: WP_019677026.1

53. Uroporphyrinogen decarboxylase (uroporphyrinogen III) (UPPDC1), EC 4.1.1.37
   4 H+ + Uroporphyrinogen III => 4 CO2 + Coproporphyrinogen III  (cytosol)
   Genes: WP_019677639.1

54. Coproporphyrinogen oxidase (O2 required) (CPPPGO), EC 1.3.3.3
   Coproporphyrinogen III + 2 H+ + O2 => 2 CO2 + 2 H2O + Protoporphyrinogen IX  (cytosol)
   Genes: WP_019676265.1

55. Protoporphyrinogen oxidase (aerobic) (PPPGO), EC 1.3.3.4
   1.5 O2 + Protoporphyrinogen IX => 3 H2O + Protoporphyrin  (cytosol)
   Genes: WP_019674923.1 or WP_019675988.1

56. Ferrochelatase (FCLT), EC 4.99.1.1
   Fe2+ + Protoporphyrin => 2 H+ + Protoheme  (cytosol)
   Genes: WP_019676846.1

57. Oxygen Independent coproporphyrinogen-III oxidase (CPPPGO2), EC 1.3.99.22
   2 S-Adenosyl-L-methionine + Coproporphyrinogen III => 2 CO2 + 2 5'-Deoxyadenosine + 2 L-Methionine + Protoporphyrinogen IX  (cytosol)
   Genes: WP_019674525.1 or WP_019674541.1 or WP_019675409.1

58. 5'-deoxyadenosine nuclosidase (5DOAN)
   5'-Deoxyadenosine + H2O => 5'-deoxyribose + Adenine  (cytosol)

59. O-Phospho-4-hydroxy-L-threonine:2-oxoglutarate aminotransferase (OHPBAT), EC 2.6.1.52
   L-Glutamate + 2-Oxo-3-hydroxy-4-phosphobutanoate <=> 2-Oxoglutarate + O-Phospho-4-hydroxy-L-threonine  (cytosol)
   Genes: WP_019674259.1

60. 4-Hydroxy-L-threonine synthase (4HTHRS), EC 4.2.3.1
   H2O + O-Phospho-4-hydroxy-L-threonine => 4-Hydroxy-L-threonine + Phosphate  (cytosol)
   Genes: WP_019675645.1

61. 4-Hydroxy-L-threonine kinase (4HTHRK), EC 2.7.1
   4-Hydroxy-L-threonine + ATP => ADP + H+ + O-Phospho-4-hydroxy-L-threonine  (cytosol)
   Genes: WP_026349305.1

62. S-adenosylmethione:2-demthylmenaquinole methyltransferase (menaquinone 8) (AMMQLT8), EC 2.1.1.163
   2-Demethylmenaquinol 8 + S-Adenosyl-L-methionine => S-Adenosyl-L-homocysteine + H+ + Menaquinol 8  (cytosol)
   Genes: WP_019676905.1

63. Aspartate 1-decarboxylase (ASP1DC), EC 4.1.1.15
   L-Aspartate + H+ => Beta-Alanine + CO2  (cytosol)
   Genes: WP_019675958.1

64. Pantothenate synthase (PANTS), EC 6.3.2.1
   Beta-Alanine + ATP + (R)-Pantoate => AMP + H+ + (R)-Pantothenate + Diphosphate  (cytosol)
   Genes: WP_019675974.1

65. Pantothenate kinase (PNTK), EC 2.7.1.33
   ATP + (R)-Pantothenate => D-4'-Phosphopantothenate + ADP + H+  (cytosol)
   Genes: WP_019677710.1

66. Phosphopantothenate-cysteine ligase (PPNCL2), EC 6.3.2.5
   D-4'-Phosphopantothenate + CTP + L-Cysteine => N-((R)-4-Phosphopantothenoyl)-L-cysteine + CMP + H+ + Diphosphate  (cytosol)
   Genes: WP_019675226.1

67. Phosphopantothenoylcysteine decarboxylase (PPCDC), EC 4.1.1.36
   N-((R)-4-Phosphopantothenoyl)-L-cysteine + H+ => CO2 + Pantetheine 4'-phosphate  (cytosol)
   Genes: WP_019675226.1

68. Pantetheine-phosphate adenylyltransferase (PTPATi), EC 2.7.7.3
   ATP + H+ + Pantetheine 4'-phosphate => Dephospho-CoA + Diphosphate  (cytosol)
   Genes: WP_019675314.1

69. Dephospho-CoA kinase (DPCOAK), EC 2.7.1.24
   ATP + Dephospho-CoA => ADP + CoA + H+  (cytosol)
   Genes: WP_019675188.1 or WP_019676491.1

70. L-aspartate oxidase (ASPO3)
   L-Aspartate + Ubiquinone-8 => H+ + Iminoaspartate + Ubiquinol-8  (cytosol)
   Genes: WP_019676018.1

71. L-aspartate oxidase (ASPO5), EC 1.5.99
   L-Aspartate + Fumarate => H+ + Iminoaspartate + Succinate  (cytosol)
   Genes: WP_019676018.1

72. L-aspartate oxidase (ASPO6), EC 1.4.3.16
   L-Aspartate + O2 => H+ + Hydrogen peroxide + Iminoaspartate  (cytosol)
   Genes: WP_019676018.1

73. Biotin synthase (ala-L producing) (BTS2)
   L-Cysteine + Dethiobiotin => L-Alanine + Biotin + 2 H+  (cytosol)
   Genes: WP_019674218.1

74. Biotin synthase (BTS3r), EC 2.8.1.6
   Dethiobiotin + 2 Sulfur <=> Biotin + Hydrogen sulfide  (cytosol)

75. Biotin synthase (BTS4), EC 2.8.1.6
   S-Adenosyl-L-methionine + Dethiobiotin + Sulfur => Biotin + 5'-Deoxyadenosine + H+ + L-Methionine  (cytosol)
   Genes: WP_019674218.1

76. Cobinamide adenyltransferase (CBIAT), EC 2.5.1.17
   ATP + Cobinamide + H+ <=> Adenosyl cobinamide + Inorganic triphosphate  (cytosol)
   Genes: WP_019674454.1

77. Cob(I)alamin adenosyltransferase (CBLAT), EC 2.5.1.17
   ATP + Cob(I)alamin + H+ <=> Adenosylcobalamin + Inorganic triphosphate  (cytosol)
   Genes: WP_019674454.1

78. Cobinamide adenyltransferase (CBIAT_DELETE)
   ATP + Cobinamide + H2O => Adenosyl cobinamide + Phosphate + Diphosphate  (cytosol)
   Genes: WP_019674454.1

79. Cob(I)alamin adenosyltransferase (CBLAT_DELETE), EC 2.5.1.17
   ATP + Cob(I)alamin + H2O => Adenosylcobalamin + Phosphate + Diphosphate  (cytosol)
   Genes: WP_019674454.1

80. Chorismate pyruvate lyase (CHRPL), EC 4.1.3.40
   Chorismate => 4-Hydroxybenzoate + Pyruvate  (cytosol)
   Genes: WP_019675331.1

81. Cyclic pyranopterin monophosphate synthase (CPMPS), EC 4.1.99.18
   GTP + H2O => Cyclic pyranopterin monophosphate + Diphosphate  (cytosol)
   Genes: WP_019674483.1 and WP_019674486.1

82. Molybdopterin synthase (MPTS)
   Cyclic pyranopterin monophosphate + Cu2+ + 2 MoaD Protein with thiocarboxylate => 5 H+ + 2 MoaD Protein with carboxylate + Molybdopterin  (cytosol)
   Genes: WP_019674487.1 and WP_019674488.1

83. Molybdopterin synthase sulfurylase (MPTSS)
   ATP + H+ + MoaD Protein with carboxylate => MoaD Protein with bound AMP + Diphosphate  (cytosol)
   Genes: WP_019674535.1

84. MoaD sulfuration (nadh, assumed) (MOADSUx)
   IscS with bound sulfur + MoaD Protein with bound AMP + NADH => AMP + IscS sulfur acceptor protein + MoaD Protein with thiocarboxylate + NAD+  (cytosol)
   Genes: WP_019674487.1 and WP_019675683.1

85. ISC Cysteine desulfuration (ICYSDS)
   L-Cysteine + IscS sulfur acceptor protein => L-Alanine + IscS with bound sulfur  (cytosol)
   Genes: WP_019674576.1 or WP_019675683.1

86. ISC [2Fe-2S] regeneration (I2FE2SR)
   [2Fe-1S] desulfurated iron-sulfur cluster + IscS with bound sulfur + IscU scaffold protein => 4 H+ + IscS sulfur acceptor protein + IscU with bound [2Fe-2S] cluster  (cytosol)
   Genes: WP_019675682.1 and WP_019675683.1

87. ISC [2Fe-2S] Synthesis II (I2FE2SS2)
   FADH2 + 2 Fe2+ + 2 IscS with bound sulfur + IscU with bound [2Fe-2S] cluster => FAD + 6 H+ + 2 IscS sulfur acceptor protein + IscU with two bound [2Fe-2S] clusters  (cytosol)
   Genes: WP_019675682.1 and WP_019675683.1 and WP_019677184.1

88. ISC [4Fe-4S] Reduction (I4FE4SR)
   FADH2 + 2 H+ + IscU with two bound [2Fe-2S] clusters => FAD + IscU with bound [4Fe-4S] cluster  (cytosol)
   Genes: WP_019675682.1

89. ISC [4Fe-4S] Transfer (I4FE4ST)
   4 H+ + IscU with bound [4Fe-4S] cluster => [4Fe-4S] iron-sulfur cluster + IscU scaffold protein  (cytosol)
   Genes: WP_019675682.1 and WP_026349313.1

90. Iron-sulfur cluster damage (peroxide, spontaneous) (FESD1s)
   2 [4Fe-4S] iron-sulfur cluster + 2 H+ + Hydrogen peroxide => 2 [3Fe-4S] damaged iron-sulfur cluster + 2 Fe3+ + 2 H2O  (cytosol)
   Genes: none (spontaneous)

91. Iron-sulfur cluster repair (FESR)
   [3Fe-4S] damaged iron-sulfur cluster + Fe2+ => [4Fe-4S] iron-sulfur cluster  (cytosol)
   Genes: WP_019674538.1

92. Lipoate synthase (LIPOS)
   [4Fe-4S] iron-sulfur cluster + 2 S-Adenosyl-L-methionine + H+ + NAD+ + Octanoate (protein bound) => [2Fe-2S] iron-sulfur cluster + 2 5'-Deoxyadenosine + 2 Fe2+ + Lipoate (protein bound) + 2 L-Methionine + NADH  (cytosol)
   Genes: WP_019675827.1

93. Biotin synthase (BTS5)
   [2Fe-2S] iron-sulfur cluster + S-Adenosyl-L-methionine + Dethiobiotin => [2Fe-1S] desulfurated iron-sulfur cluster + Biotin + 5'-Deoxyadenosine + H+ + L-Methionine  (cytosol)
   Genes: WP_019674218.1

94. Fe(III) reduction (FE3Ri)
   FADH2 + 2 Fe3+ => FAD + 2 Fe2+ + 2 H+  (cytosol)
   Genes: WP_019677197.1

95. ISC [2Fe-2S] Transfer (I2FE2ST)
   4 H+ + IscU with bound [2Fe-2S] cluster => [2Fe-2S] iron-sulfur cluster + IscU scaffold protein  (cytosol)
   Genes: WP_019675682.1 and WP_026349313.1

96. Molybdopterin adenylyltransferase (MPTAT), EC 2.7.7.75
   ATP + H+ + Molybdopterin => Adenylated molybdopterin + Diphosphate  (cytosol)
   Genes: WP_019674529.1

97. Bis-molybdenum cofactor synthase (BMOCOS)
   Molybdenum cofactor + Adenylated molybdopterin => AMP + Bis-molybdenum cofactor + Cu2+  (cytosol)
   Genes: WP_019674502.1

98. Bis-molybdopterin guanine dinucleotide synthase (single GDP) (BMOGDS1)
   Bis-molybdenum cofactor + GTP + H+ => Bis-molybdopterin mono-guanine dinucleotide + Diphosphate  (cytosol)
   Genes: WP_051090360.1

99. Bis-molybdopterin guanine dinucleotide synthase (BMOGDS2)
   Bis-molybdopterin mono-guanine dinucleotide + GTP + H+ => Bis-molybdopterin guanine dinucleotide + Diphosphate  (cytosol)
   Genes: WP_051090360.1

100. Molybdenum cofactor synthase (MOCOS)
   2 H+ + Molybdate + Adenylated molybdopterin => AMP + Cu2+ + H2O + Molybdenum cofactor  (cytosol)
   Genes: WP_019674502.1

101. 3,4-Dihydroxy-2-butanone-4-phosphate synthase (DB4PS), EC 4.1.99.12
   D-Ribulose 5-phosphate => 3,4-dihydroxy-2-butanone 4-phosphate + Formate + H+  (cytosol)
   Genes: WP_019674246.1 or WP_019674768.1

102. Riboflavin synthase (RBFSa), EC 2.5.1.78
   4-(1-D-Ribitylamino)-5-aminouracil + 3,4-dihydroxy-2-butanone 4-phosphate => 6,7-Dimethyl-8-(1-D-ribityl)lumazine + 2 H2O + Phosphate  (cytosol)
   Genes: WP_019674478.1 or WP_019674767.1

103. Riboflavin synthase (RBFSb), EC 2.5.1.9
   2 6,7-Dimethyl-8-(1-D-ribityl)lumazine => 4-(1-D-Ribitylamino)-5-aminouracil + Riboflavin  (cytosol)
   Genes: WP_019674767.1

104. Flavin reductase (FLVR), EC 1.5.1.41
   H+ + NADPH + Riboflavin => NADP+ + Reduced riboflavin  (cytosol)
   Genes: WP_019677197.1 or (WP_019677240.1 and WP_019677241.1)

105. Flavin reductase (NAD) (FLVRx), EC 1.5.1.41
   H+ + NADH + Riboflavin => NAD+ + Reduced riboflavin  (cytosol)
   Genes: WP_019677197.1

106. Riboflavin kinase (RBFK), EC 2.7.1.26
   ATP + Riboflavin => ADP + FMN + H+  (cytosol)
   Genes: WP_019677098.1

107. FMN adenylyltransferase (FMNAT), EC 2.7.7.2
   ATP + FMN + H+ => FAD + Diphosphate  (cytosol)
   Genes: WP_019677098.1

108. FMN reductase (FMNRx), EC 1.5.1.42
   FMN + H+ + NADH => Reduced FMN + NAD+  (cytosol)
   Genes: WP_019675048.1 or WP_019677005.1 or WP_019677197.1

109. FMN reductase (FMNRx2), EC 1.5.1.39
   FMN + H+ + NADPH => Reduced FMN + NADP+  (cytosol)
   Genes: WP_019677005.1 or WP_019677197.1 or (WP_019677240.1 and WP_019677241.1)

110. Erythrose 4-phosphate dehydrogenase (E4PD), EC 1.2.1.72
   D-Erythrose 4-phosphate + H2O + NAD+ <=> 4-Phospho-D-erythronate + 2 H+ + NADH  (cytosol)
   Genes: WP_019674670.1 or WP_019676539.1

111. Erythronate 4-phosphate (4per) dehydrogenase (PERD), EC 1.1.1.290
   4-Phospho-D-erythronate + NAD+ <=> H+ + NADH + 2-Oxo-3-hydroxy-4-phosphobutanoate  (cytosol)
   Genes: WP_026349198.1

112. FAD reductase (FADRx), EC 1.5.1.45
   FAD + H+ + NADH => FADH2 + NAD+  (cytosol)
   Genes: WP_019677197.1

113. FAD reductase (FADRx2), EC 1.5.1.45
   FAD + H+ + NADPH => FADH2 + NADP+  (cytosol)
   Genes: WP_019677240.1 and WP_019677241.1

114. GDP diphosphokinase (GDPDPK), EC 2.7.6.5
   ATP + GDP => AMP + H+ + Guanosine 3',5'-bis(diphosphate)  (cytosol)
   Genes: WP_019675212.1 or WP_019676032.1

115. Guanosine-3',5'-bis(diphosphate) 3'-diphosphatase (PPGPPDP), EC 3.1.7.2
   H2O + Guanosine 3',5'-bis(diphosphate) => GDP + Diphosphate  (cytosol)
   Genes: WP_019675212.1

116. GTP cyclohydrolase I (GTPCI), EC 3.5.4.16
   GTP + H2O => 2-Amino-4-hydroxy-6-(erythro-1,2,3-trihydroxypropyl)dihydropteridine triphosphate + Formate + H+  (cytosol)
   Genes: WP_019676986.1

117. Dihydroneopterin triphosphate pyrophosphatase (DNTPPA), EC 3.6.1.67
   2-Amino-4-hydroxy-6-(erythro-1,2,3-trihydroxypropyl)dihydropteridine triphosphate + H2O => Dihydroneopterin monophosphate + H+ + Diphosphate  (cytosol)
   Genes: WP_019674436.1 or WP_019675185.1 or WP_019676950.1 or WP_019677752.1 or WP_019677910.1

118. Dihydroneopterin monophosphate dephosphorylase (DNMPPA), EC 3.6.1.-
   Dihydroneopterin monophosphate + H2O => Dihydroneopterin + Phosphate  (cytosol)
   Genes: WP_019674436.1 or WP_019676950.1 or WP_019677752.1 or WP_019677910.1

119. Dihydroneopterin aldolase reversible (DHNPA2r), EC 4.1.2.25
   Dihydroneopterin <=> 6-hydroxymethyl dihydropterin + Glycolaldehyde  (cytosol)
   Genes: WP_019675134.1

120. 6-hydroxymethyl-dihydropterin pyrophosphokinase (HPPK2), EC 2.7.6.3
   6-hydroxymethyl dihydropterin + ATP => 6-hydroxymethyl-dihydropterin pyrophosphate + AMP + H+  (cytosol)
   Genes: WP_019675135.1 or WP_019675976.1

121. GTP cyclohydrolase II (25drapp) (GTPCII2), EC 3.5.4.25
   GTP + 3 H2O => 2,5-Diamino-6-(ribosylamino)-4-(3H)-pyrimidinone 5'-phosphate + Formate + 2 H+ + Diphosphate  (cytosol)
   Genes: WP_019674246.1

122. Diaminohydroxyphosphoribosylaminopryrimidine deaminase (25drapp) (DHPPDA2), EC 3.5.4.26
   2,5-Diamino-6-(ribosylamino)-4-(3H)-pyrimidinone 5'-phosphate + H+ + H2O => 5-Amino-6-(5'-phosphoribosylamino)uracil + Ammonium  (cytosol)
   Genes: WP_019674769.1

123. 5-amino-6-(5-phosphoribosylamino)uracil reductase (APRAUR), EC 1.1.1.193
   5-Amino-6-(5'-phosphoribosylamino)uracil + H+ + NADPH => 5-Amino-6-(5'-phosphoribitylamino)uracil + NADP+  (cytosol)
   Genes: WP_019674769.1

124. Pyrimidine phosphatase (PMDPHT), EC 3.1.3.-
   5-Amino-6-(5'-phosphoribitylamino)uracil + H2O => 4-(1-D-Ribitylamino)-5-aminouracil + Phosphate  (cytosol)
   Genes: WP_019676658.1

125. GTP diphosphokinase (GTPDPK), EC 2.7.6.5
   ATP + GTP => AMP + Guanosine 3'-diphosphate 5'-triphosphate + H+  (cytosol)
   Genes: WP_019676032.1

126. Guanosine 3'-diphosphate 5'-triphosphate 3'-diphosphatase (GDPTPDP), EC 3.1.7.2
   Guanosine 3'-diphosphate 5'-triphosphate + H2O => GTP + Diphosphate  (cytosol)
   Genes: WP_019675212.1

127. Guanosine-5'-triphosphate,3'-diphosphate diphosphatase (GTPDPDP), EC 3.6.1.40
   Guanosine 3'-diphosphate 5'-triphosphate + H2O => H+ + Phosphate + Guanosine 3',5'-bis(diphosphate)  (cytosol)
   Genes: WP_019676512.1 or WP_019676915.1

128. Hydroxymethylpyrimidine kinase (ATP) (HMPK1), EC 2.7.1.49
   4-Amino-5-hydroxymethyl-2-methylpyrimidine + ATP => 4-Amino-2-methyl-5-phosphomethylpyrimidine + ADP + H+  (cytosol)
   Genes: WP_019674890.1

129. Phosphomethylpyrimidine kinase (PMPK), EC 2.7.4.7
   4-Amino-2-methyl-5-phosphomethylpyrimidine + ATP => 2-Methyl-4-amino-5-hydroxymethylpyrimidine diphosphate + ADP  (cytosol)

130. 2-Methyl-4-amino-5-hydroxymethylpyrimidine diphosphatase (2MAHMP)
   2-Methyl-4-amino-5-hydroxymethylpyrimidine diphosphate + H2O => 4-Amino-2-methyl-5-phosphomethylpyrimidine + H+ + Phosphate  (cytosol)
   Genes: WP_019676580.1

131. Lipoyl(octanoyl) transferase (LIPOCT)
   H+ + Octanoyl-ACP (n-C8:0ACP) => Acyl carrier protein + Octanoate (protein bound)  (cytosol)
   Genes: WP_019675826.1

132. 3-methyl-2-oxobutanoate hydroxymethyltransferase (MOHMT), EC 2.1.2.11
   3-Methyl-2-oxobutanoate + H2O + 5,10-Methylenetetrahydrofolate => 2-Dehydropantoate + 5,6,7,8-Tetrahydrofolate  (cytosol)
   Genes: WP_019675975.1

133. 2-dehydropantoate 2-reductase (DPR), EC 1.1.1.169
   2-Dehydropantoate + H+ + NADPH => NADP+ + (R)-Pantoate  (cytosol)
   Genes: WP_019675277.1 or WP_026349191.1

134. NAD diphosphatase (NADDP), EC 3.6.1.9
   H2O + NAD+ => AMP + 2 H+ + NMN  (cytosol)
   Genes: WP_019675462.1 or WP_019677641.1

135. Nicotinamide-nucleotide adenylyltransferase (NMNAT), EC 2.7.7.18
   ATP + H+ + NMN => NAD+ + Diphosphate  (cytosol)
   Genes: WP_019675818.1

136. NAD kinase (NADK), EC 2.7.1.23
   ATP + NAD+ => ADP + H+ + NADP+  (cytosol)
   Genes: WP_019675874.1

137. NAD synthase (nh3) (NADS1), EC 6.3.1.5
   ATP + Deamino-NAD+ + Ammonium => AMP + H+ + NAD+ + Diphosphate  (cytosol)
   Genes: WP_019677117.1

138. Nmn hydrolysis (NMNR), EC 3.1.3.5
   H2O + NMN => Phosphate + N Ribosylnicotinamide C11H15N2O5  (extracellular space)
   Genes: WP_019677241.1

139. Naphthoate synthase (NPHS), EC 4.1.3.36
   O-Succinylbenzoyl-CoA => CoA + 1,4-Dihydroxy-2-naphthoate  (cytosol)
   Genes: WP_019674775.1

140. Ribosylnicotinamide kinase (RNMK), EC 2.7.1.22
   ATP + N Ribosylnicotinamide C11H15N2O5 => ADP + H+ + NMN  (cytosol)

Genes: WP_019676580.1, WP_026349305.1, WP_019675645.1, WP_019675624.1, WP_019675625.1, WP_019675698.1, WP_019676606.1, WP_019674771.1, WP_019677215.1, WP_019676905.1, WP_019675739.1, WP_019674769.1, WP_019675958.1, WP_019676018.1, WP_019674502.1, WP_051090360.1, WP_019674218.1, WP_019674454.1, WP_019674927.1, WP_019675331.1, WP_019674483.1, WP_019674486.1, WP_019676265.1, WP_019674525.1, WP_019674541.1, WP_019675409.1, WP_019674246.1, WP_019674768.1, WP_019675071.1, WP_019676542.1, WP_019674819.1, WP_019675134.1, WP_019675841.1, WP_019674761.1, WP_019674262.1, WP_019677102.1, WP_019674436.1, WP_019676950.1, WP_019677752.1, WP_019677910.1, WP_019675185.1, WP_019675188.1, WP_019676491.1, WP_019675277.1, WP_026349191.1, WP_019674879.1, WP_019674762.1, WP_019674670.1, WP_019676539.1, WP_019677197.1, WP_019677240.1, WP_019677241.1, WP_019676615.1, WP_019676846.1, WP_019674538.1, WP_019677098.1, WP_019675048.1, WP_019677005.1, WP_019675986.1, WP_019675212.1, WP_019676032.1, WP_019675360.1, WP_019674925.1, WP_019675468.1, WP_019677157.1, WP_026349183.1, WP_026349485.1, WP_019676986.1, WP_019676512.1, WP_019676915.1, WP_019675332.1, WP_019676890.1, WP_019677186.1, WP_019674890.1, WP_019675135.1, WP_019675976.1, WP_019675682.1, WP_019675683.1, WP_019677184.1, WP_026349313.1, WP_019674576.1, WP_019675826.1, WP_019675827.1, WP_019675671.1, WP_019674376.1, WP_019677058.1, WP_019677604.1, WP_019677605.1, WP_019674487.1, WP_019675975.1, WP_019674529.1, WP_019674488.1, WP_019674535.1, WP_019675462.1, WP_019677641.1, WP_019675874.1, WP_019677117.1, WP_019675818.1, WP_019677015.1, WP_019674775.1, WP_019675067.1, WP_019674259.1, WP_019677199.1, WP_019676907.1, WP_019675974.1, WP_019675346.1, WP_019676657.1, WP_019675077.1, WP_019676028.1, WP_026349198.1, WP_019676658.1, WP_019677710.1, WP_019676914.1, WP_019675226.1, WP_019674923.1, WP_019675988.1, WP_019675314.1, WP_026349363.1, WP_019674478.1, WP_019674767.1, WP_019676616.1, WP_019677026.1, WP_019677249.1, WP_019674765.1, WP_026349192.1, WP_026349205.1, WP_019677188.1, WP_019677187.1, WP_019677639.1